Clk3
Organism: Mus musculus (translated from human by orthology)
Evidence: text mining, prediction, high-throughput screens or automatic expansion of pathway diagrams; not curated as such by hand
Identifier: O35492
Protein name: Dual specificity protein kinase CLK3

Text-mined or predicted regulation:
Transcription factors without a cited paper, each regulates transcription of Clk3: Arid2, Elk1, Fli1, Hbp1, Hmgn3, Hsf1, Irf2, Klf1, Klf13, Klf5, Maf, Mnt, Mxi1, Neurod1, Nfkb1, Nfya, Nfyb, Nrf1, Rfx5, Rxra, Smad5, Sp2, Srebf1, Srebf2, Srf, Thap1, Usf2, Zbtb33, Zhx1, Znf207 [ReMap, DoRothEA confidence D]; Ctcf [ENCODE-proximal, PAZAR, DoRothEA confidence D]; E2f4 [PAZAR, ReMap, DoRothEA confidence B]; Egr1, Ets1, Foxp1, Gata2, Gata3, Hnf4a, Mitf, Tfap2c, Vdr, Znf263 [PAZAR, DoRothEA confidence D]; Gata1 [ENCODE-proximal]; Irf3 [ARACNe-GTEx, ReMap, DoRothEA confidence C]; Rara [JASPAR, ReMap, DoRothEA confidence C]
Phosphorylation at Ser9 by Mapk1 [PhosphoNetworks]